Secondary bile acid biosynthesis - Parolsenella catena
KEGG pathway pcat00121
Organism: Parolsenella catena (Prokaryotes > Bacteria > Actinomycetota > Parolsenella)
Derived from the reference map by orthology, which does not show that the pathway is active here.
Class: Metabolism > Lipid metabolism

## Genes
- yxeI (Pcatena_14070): penicillin acylase [K01442; EC 3.5.1.24]
- fabG_2 (Pcatena_10380): 3-oxoacyl-ACP reductase [K23231; EC 1.1.1.201]
